Organism: Oropetium thomaeum
Source: MapMan bin assignment (PLAZA 5.0)

Genes assigned to this bin (1):
- Ot_Chr4_g23677

MapMan bin: Cellular respiration > oxidative phosphorylation > cytochrome c oxidase complex > accessory assembly components > component COX14
Identifier: 2.4.5.2.2
Parent bin: Cellular respiration > oxidative phosphorylation > cytochrome c oxidase complex > accessory assembly components
